Organism: Pisum sativum
Source: MapMan bin assignment (PLAZA 5.0)

TFC cofactors (6):
Psat1g169440 Psat2g010800 Psat6g123280 Psat6g223560 Psat6g230960 Psat7g055120

Cofactor (2):
Psat3g040480, Psat4g092960

MapMan bin: Cytoskeleton organisation > actin and tubulin folding > post-CCT Tubulin folding pathway
Identifier: 20.3.3
Parent bin: Cytoskeleton organisation > actin and tubulin folding
Child terms with annotated genes: Cytoskeleton organisation > actin and tubulin folding > post-CCT Tubulin folding pathway > TFC tubulin folding cofactors (6); Cytoskeleton organisation > actin and tubulin folding > post-CCT Tubulin folding pathway > tubulin folding cofactor (ARL2) (2)
